# Arginine biosynthesis - Micromonospora halotolerans
KEGG pathway mhaw00220
Organism: Micromonospora halotolerans (Prokaryotes > Bacteria > Actinomycetota > Micromonospora)
The steps and any description are KEGG's general ones. This genome's genes are matched to them by orthology.
Class: Metabolism > Amino acid metabolism

## Ornithine biosynthesis, glutamate => ornithine (module M00028, complete in this genome)
Step 1: L-Glutamate => N-Acetyl-L-glutamate. Acetyl-CoA + L-Glutamate <=> CoA + N-Acetyl-L-glutamate (R00259, EC 2.3.1.1). Catalysed by amino-acid N-acetyltransferase: RMN56_07210; glutamate N-acetyltransferase / amino-acid N-acetyltransferase: argJ (RMN56_00140); N-acetylglutamate synthase: RMN56_16270.
Step 2: N-Acetyl-L-glutamate => N-Acetyl-L-glutamate 5-phosphate. ATP + N-Acetyl-L-glutamate <=> ADP + N-Acetyl-L-glutamate 5-phosphate (R02649, EC 2.7.2.8). Catalysed by acetylglutamate kinase: argB (RMN56_00135).
Step 3: N-Acetyl-L-glutamate 5-phosphate => N-Acetyl-L-glutamate 5-semialdehyde. N-Acetyl-L-glutamate 5-semialdehyde + Orthophosphate + NADP+ <=> N-Acetyl-L-glutamate 5-phosphate + NADPH + H+ (R03443, EC 1.2.1.38). Catalysed by N-acetyl-gamma-glutamyl-phosphate reductase: argC (RMN56_00145).
Step 4: N-Acetyl-L-glutamate 5-semialdehyde => N-Acetylornithine. N-Acetylornithine + 2-Oxoglutarate <=> N-Acetyl-L-glutamate 5-semialdehyde + L-Glutamate (R02283, EC 2.6.1.11). Catalysed by acetylornithine/N-succinyldiaminopimelate aminotransferase: RMN56_00130.
Step 5: N-Acetylornithine <=> L-Ornithine. N-Acetylornithine + L-Glutamate <=> L-Ornithine + N-Acetyl-L-glutamate (R02282, EC 2.3.1.35). Catalysed by glutamate N-acetyltransferase / amino-acid N-acetyltransferase: argJ.

## Ornithine-ammonia cycle (module M00978, complete in this genome)
Step 1: Ammonia => L-Glutamine. ATP + L-Glutamate + Ammonia <=> ADP + Orthophosphate + L-Glutamine (R00253, EC 6.3.1.2). Catalysed by glutamine synthetase: glnA (RMN56_02300), RMN56_04160, glnA (RMN56_19930), glnA (RMN56_19995).
Step 2: L-Glutamine => Carbamoyl phosphate. 2 ATP + L-Glutamine + HCO3- + H2O <=> 2 ADP + Orthophosphate + L-Glutamate + Carbamoyl phosphate (R00575, EC 6.3.5.5). Catalysed by carbamoyl-phosphate synthase large subunit: carB (RMN56_00350); carbamoyl-phosphate synthase small subunit: carA (RMN56_00355).
Step 3: Carbamoyl phosphate => L-Citrulline. Carbamoyl phosphate + L-Ornithine <=> Orthophosphate + L-Citrulline (R01398, EC 2.1.3.3). Catalysed by ornithine carbamoyltransferase: RMN56_29690, argF (RMN56_00125).
Step 4: L-Citrulline => N-(L-Arginino)succinate. ATP + L-Citrulline + L-Aspartate <=> AMP + Diphosphate + N-(L-Arginino)succinate (R01954, EC 6.3.4.5). Catalysed by argininosuccinate synthase: RMN56_00115.
Step 5: N-(L-Arginino)succinate => L-Arginine. N-(L-Arginino)succinate <=> Fumarate + L-Arginine (R01086, EC 4.3.2.1). Catalysed by argininosuccinate lyase: argH (RMN56_00110).
Step 6: L-Arginine => CO2 + Ammonia. L-Arginine + 2 H2O <=> L-Ornithine + CO2 + 2 Ammonia (R13308, EC 3.5.3.27). Catalysed by arginine dihydrolase: RMN56_16870, RMN56_12030.

## Further reactions
  L-Arginine => L-Ornithine + Urea. L-Arginine + H2O <=> L-Ornithine + Urea (R00551, EC 3.5.3.1). Catalysed by arginase: RMN56_02065.
  L-Glutamate <=> Ammonia. L-Glutamate + NAD+ + H2O <=> 2-Oxoglutarate + Ammonia + NADH + H+ (R00243, EC 1.4.1.2). Catalysed by glutamate dehydrogenase: RMN56_17400.
  L-Glutamate <=> Ammonia. L-Glutamate + NADP+ + H2O <=> 2-Oxoglutarate + Ammonia + NADPH + H+ (R00248, EC 1.4.1.4). Catalysed by glutamate dehydrogenase (NADP+): gdhA (RMN56_32050).
  L-Arginine <=> L-Citrulline. L-Arginine + H2O <=> L-Citrulline + Ammonia (R00552, EC 3.5.3.6). Catalysed by arginine deiminase: RMN56_12105.
  L-Glutamine => Ammonia. L-Glutamine + H2O <=> L-Glutamate + Ammonia (R00256, EC 3.5.1.2). Catalysed by phosphoribosylformylglycinamidine synthase subunit PurQ / glutaminase: purQ (RMN56_10610).

## Modules complete in this genome
  Ornithine biosynthesis, glutamate => ornithine (M00028)
  Arginine biosynthesis, ornithine => arginine (M00844)
  Ornithine-ammonia cycle (M00978)
